AGORA2 Streptococcus gordonii str Challis substr CH1: genome-scale metabolic model of Streptococcus gordonii str Challis substr CH1 (version 2.01)
AGORA2 reconstructs the metabolism of human-associated microbes: drafts from KBase/ModelSEED refined with the DEMETER pipeline (Heinken et al. 2023, PMID 36658342).

The model has 1240 reactions, 1074 metabolites and 661 genes. Metabolites by compartment: cytosol 946, extracellular space 128.

Subsystems (reactions, genes):
- Glycerophospholipid metabolism: 186, 19
- Exchange/demand reaction: 142, 113
- Transport, extracellular: 141, 100
- Fatty acid synthesis: 98, 4
- Nucleotide interconversion: 63, 30
- Cell wall biosynthesis: 60, 23
- Folate metabolism: 32, 27
- Glycolysis/gluconeogenesis: 29, 35
- Valine, leucine, and isoleucine metabolism: 24, 13
- Methionine and cysteine metabolism: 23, 23
- Pyrimidine synthesis: 23, 15
- Arginine and proline metabolism: 18, 13
- Peptide metabolism: 18, 2
- Ubiquinone and other terpenoid-quinone biosynthesis: 17, 2
- Histidine metabolism: 17, 16
- Pyruvate metabolism: 16, 20
- Aminosugar metabolism: 16, 18
- Starch and sucrose metabolism: 15, 11
- Pyrimidine catabolism: 15, 12
- NAD metabolism: 14, 11
- Glycine, serine, alanine, and threonine metabolism: 13, 12
- Tryptophan metabolism: 12, 15
- Phenylalanine metabolism: 12, 13
- Pentose phosphate pathway: 12, 13
- Fructose and mannose metabolism: 12, 8
- Galactose metabolism: 11, 16
- Purine synthesis: 11, 9
- Lysine metabolism: 10, 8
- CoA synthesis: 10, 10
- Vitamin B12 metabolism: 10, 1
- Alanine and aspartate metabolism: 10, 9
- Terpenoid backbone biosynthesis: 10, 1
- Citric acid cycle: 8, 6
- Propanoate metabolism: 7, 8
- Pentose and glucuronate interconversions: 7, 7
- Urea cycle: 7, 5
- Heme synthesis: 7, 2
- Purine catabolism: 7, 4
- Squalene and cholesterol synthesis: 6, 7
- Vitamin B6 metabolism: 5, 4
- Butanoate metabolism: 5, 8
- Vitamin B2 metabolism: 5, 6
- Thiamine metabolism: 5, 5
- Tyrosine metabolism: 4, 8
- Nucleotide salvage pathway: 4, 5
- Glutamate metabolism: 4, 3
- Glutathione metabolism: 4, 4
- Reactions with no subsystem: 4, 18
- Unassigned: 4, 4
- Tetrahydrobiopterin metabolism: 3, 2
- Cholesterol metabolism: 3, 2
- Plant polysaccharide degradation: 3, 5
- Inositol phosphate metabolism: 3, 1
- Sulfur metabolism: 3, 3
- Fatty acid oxidation: 2, 3
- Drug metabolism: 2, 2
- Nucleotide sugar metabolism: 2, 3
- tRNA Charging: 2, 1
- Glyoxylate and dicarboxylate metabolism: 2, 2
- Miscellaneous: 2, 2
- Lipopolysaccharide biosynthesis: 2, 2
- ROS detoxification: 2, 3
- Benzoate degradation: 1, 1
- Aminobenzoate degradation: 1, 1
- Beta-alanine metabolism: 1, 1
- Biotin metabolism: 1, 3
- N-glycan degradation: 1, 0
- Ascorbate and aldarate metabolism: 1, 2
- N-glycan metabolism: 1, 0
- Biosynthesis of siderophore group nonribosomal peptides: 1, 1
- Oxidative phosphorylation: 1, 1
- Vitamin A metabolism: 1, 3
- Lipoate metabolism: 1, 1
- Carbon fixation in photosynthetic organisms: 1, 1
- Selenoamino acid metabolism: 1, 1
- Others: 1, 2
- CoA catabolism: 1, 1
- Bile acid synthesis: 1, 3

Biomass reaction biomass134: 0.0079397 10-Formyltetrahydrofolate + 0.0079397 2-Demethylmenaquinone 8 + 0.0079397 5-Methyltetrahydrofolate + 0.0079397 acyl carrier protein + 0.0018061 Peptidoglycan polymer (n subunits) + 0.0079397 Adenosylcobalamin + 0.0018061 Anteisoheptadecanoyllipoteichoic acid (n=24), linked, unsubstituted + 0.0018061 Anteisoheptadecanoyllipoteichoic acid (n=24), linked, N-acetyl-D-glucosamine + 0.0018061 Anteisoheptadecanoyllipoteichoic acid (n=24), linked, D-alanine substituted + 0.0018061 Anteisoheptadecanoyllipoteichoic acid (n=24), linked, glucose substituted + 0.26756 L-alanine + 0.0079397 S-Adenosyl-L-methionine + 0.1934 L-arginine + 0.14833 L-asparagine + 0.14833 L-aspartate + 41.2914 ATP + 0.0079397 calcium(2+) + 0.0079397 Chloride + 0.0085871 cardiolipin (tetraoctadecanoyl, n-C18:0) + 0.0085871 cardiolipin (14-methyl-hexadecanoyl, anteiso-C17) + 0.0085871 cardiolipin (15-methyl-hexadecanoyl, iso-C17) + 0.0079397 Coenzyme A + 0.0079397 Co2+ + 0.026124 CTP + 0.0079397 Cu2+ + 0.056954 L-cysteine + 0.015989 dATP + 0.010887 dCTP + 0.010887 dGTP + DNA replication + 0.015989 dTTP + 0.0079397 Flavin adenine dinucleotide oxidized + 0.0079397 Fe2+ + 0.0079397 Fe3+ + 0.26101 L-glutamine + 0.26101 L-glutamate + 0.40933 Glycine + 0.0018061 glycerol teichoic acid (n=45), linked, unsubstituted + 0.0018061 glycerol teichoic acid (n=45), linked, D-ala substituted + 0.0018061 glycerol teichoic acid (n=45), linked, glucose substituted + 0.0079397 Reduced glutathione + 0.042403 GTP + 41.257 proton + 0.081948 L-histidine + 0.0018061 Isoheptadecanoyllipoteichoic acid (n=24), linked, unsubstituted + 0.0018061 Isoheptadecanoyllipoteichoic acid (n=24), linked, N-acetyl-D-glucosamine + 0.0018061 Isoheptadecanoyllipoteichoic acid (n=24), linked, D-alanine substituted + 0.0018061 Isoheptadecanoyllipoteichoic acid (n=24), linked, glucose substituted + 0.27043 L-isoleucine + 0.0079397 potassium + 0.34746 L-leucine + 0.3237 L-lysine + 0.1135 L-methionine + 0.0079397 magnesium + 0.0079397 Mn2+ + 0.0079397 Menaquinone 8 + 0.0079397 Nicotinamide adenine dinucleotide + 0.0079397 Nicotinamide adenine dinucleotide phosphate + 0.0085871 phosphatidylethanolamine (dioctadecanoyl, n-C18:0) + 0.0085871 Phosphatidylethanolamine (14-methyl-hexadecanoyl, anteiso-C17) + 0.0085871 Phosphatidylethanolamine (15-methyl-hexadecanoyl, iso-C17) + 0.0085871 Phosphatidylglycerol (dioctadecanoyl, n-C18:0) + 0.0085871 Phosphatidylglycerol (14-methyl-hexadecanoyl, anteiso-C17) + 0.0085871 Phosphatidylglycerol (15-methyl-hexadecanoyl, iso-C17) + 0.17619 L-phenylalanine + 0.0079397 Protoheme + 0.16103 L-proline + Protein biosynthesis + 0.0079397 Putrescine + 0.0079397 Pyridoxal 5-phosphate + 0.0079397 Ubiquinone-8 + 0.0079397 Riboflavin + RNA transcription + 0.21675 L-serine + 0.0079397 Siroheme + 0.0079397 sulfate + 0.0079397 Spermidine + 0.0018061 Stearoyllipoteichoic acid (n=24), linked, unsubstituted + 0.0018061 Stearoyllipoteichoic acid (n=24), linked, N-acetyl-D-glucosamine + 0.0018061 Stearoyllipoteichoic acid (n=24), linked, D-alanine substituted + 0.0018061 Stearoyllipoteichoic acid (n=24), linked, glucose substituted + 0.0018061 minor teichoic acid (acetylgalactosamine glucose phosphate, n=30) + 0.0079397 5,6,7,8-Tetrahydrofolate + 0.0079397 Thiamine diphosphate + 0.18684 L-threonine + 0.054496 L-tryptophan + 0.11104 L-tyrosine + 0.0018061 Undecaprenyl diphosphate + 0.028225 UTP + 0.30772 L-valine + 0.0079397 Zinc => 0.0072242 Peptidoglycan polymer (n-1 subunits) + 41.257 ADP + 0.0079397 apoprotein + Produced biomass + 0.0079397 Cobinamide + 0.0079397 5,6-Dimethylbenzimidazole + 45.354 Water + 41.2491 hydrogenphosphate + 0.1849 Diphosphate